AGORA2 Blautia wexlerae ERR2230049: Tyrosine metabolism
Organism: Blautia wexlerae ERR2230049
3 reactions and 4 genes.

1. prephenate dehydrogenase, EC 1.3.1.12
   NAD+ + Prephenate => 3-(4-hydroxyphenyl)pyruvate + CO2 + NADH  (cytosol)
   Genes: ERR2230049.contigs.RAST.CDS.2324
   MetaNetX MNXR4402

2. Tyrosine Transaminase, EC 2.6.1.1, 2.6.1.5, 2.6.1.57, 2.6.1.9
   2-Oxoglutarate + L-tyrosine <=> 3-(4-hydroxyphenyl)pyruvate + L-glutamate  (cytosol)
   Genes: (ERR2230049.contigs.RAST.CDS.249 or ERR2230049.contigs.RAST.CDS.3701) or ERR2230049.contigs.RAST.CDS.3701 or (unknown gene and ERR2230049.contigs.RAST.CDS.2576)
   KEGG R00734; MetaNetX MNXR105000

3. PrephenateNADP+ oxidoreductase(decarboxylating), EC 1.3.1.13
   NADP+ + Prephenate => 3-(4-hydroxyphenyl)pyruvate + CO2 + NADPH  (cytosol)
   Genes: ERR2230049.contigs.RAST.CDS.2324
   MetaNetX MNXR4403